Peptidyl-diphthamide biosynthesis in Monopterus albus

Class: Protein modification. Proteins placed by automatic annotation (unreviewed entries).

Member: diphthine--ammonia ligase (EC 6.3.1.14). Genes: ENSMALG00000016632.1 (A0A3Q3R0E5)
  diphthine-[translation elongation factor 2] + NH4(+) + ATP = diphthamide-[translation elongation factor 2] + AMP + diphosphate + H(+) [RHEA:19753]
Member: 2-(3-amino-3-carboxypropyl)histidine synthase (EC 2.5.1.108). Genes: ENSMALG00000011591.1 (A0A3Q3JC30)
  L-histidyl-[translation elongation factor 2] + S-adenosyl-L-methionine = 2-[(3S)-amino-3-carboxypropyl]-L-histidyl-[translation elongation factor 2] + S-methyl-5'-thioadenosine + H(+) [RHEA:36783]
Member: diphthine methyl ester synthase (EC 2.1.1.314). Genes: ENSMALG00000020724.1 (A0A3Q3KJJ6)
  2-[(3S)-amino-3-carboxypropyl]-L-histidyl-[translation elongation factor 2] + 4 S-adenosyl-L-methionine = diphthine methyl ester-[translation elongation factor 2] + 4 S-adenosyl-L-homocysteine + 3 H(+) [RHEA:42652]
Other members. Genes: ENSMALG00000002946.1 (A0A3Q3IKL4)
